Folate biosynthesis - Nannocystis punicea
KEGG pathway nann00790
Organism: Nannocystis punicea (Prokaryotes > Bacteria > Myxococcota > Nannocystis)
The steps and any description are KEGG's general ones. This genome's genes are matched to them by orthology.
Class: Metabolism > Metabolism of cofactors and vitamins

PreQ1 biosynthesis, GTP => 7-Aminomethyl-7-deazaguanine (module M00988, complete in this genome):
Step 1: GTP => Formamidopyrimidine nucleoside triphosphate. GTP + H2O <=> Formamidopyrimidine nucleoside triphosphate (R00428, EC 3.5.4.16). Catalysed by GTP cyclohydrolase IA: folE (O0S08_32180), O0S08_42440.
Step 2: Formamidopyrimidine nucleoside triphosphate => 2,5-Diaminopyrimidine nucleoside triphosphate. Formamidopyrimidine nucleoside triphosphate + H2O <=> 2,5-Diaminopyrimidine nucleoside triphosphate + Formate (R05046, EC 3.5.4.16). Catalysed by GTP cyclohydrolase IA: folE, O0S08_42440.
Step 3: 2,5-Diaminopyrimidine nucleoside triphosphate <=> 2,5-Diamino-6-(5'-triphosphoryl-3',4'-trihydroxy-2'-oxopentyl)-amino-4-oxopyrimidine (R05048, EC 3.5.4.16). Catalysed by GTP cyclohydrolase IA: folE, O0S08_42440.
Step 4: 2,5-Diamino-6-(5'-triphosphoryl-3',4'-trihydroxy-2'-oxopentyl)-amino-4-oxopyrimidine => 7,8-Dihydroneopterin 3'-triphosphate. 7,8-Dihydroneopterin 3'-triphosphate + H2O <=> 2,5-Diamino-6-(5'-triphosphoryl-3',4'-trihydroxy-2'-oxopentyl)-amino-4-oxopyrimidine (R04639, EC 3.5.4.16). Catalysed by GTP cyclohydrolase IA: folE, O0S08_42440.
Step 5: 7,8-Dihydroneopterin 3'-triphosphate => 6-Carboxy-5,6,7,8-tetrahydropterin. 7,8-Dihydroneopterin 3'-triphosphate + H2O <=> 6-Carboxy-5,6,7,8-tetrahydropterin + Acetaldehyde + Triphosphate (R09959, EC 4.1.2.50). Catalysed by 6-pyruvoyltetrahydropterin/6-carboxytetrahydropterin synthase: queD (O0S08_32185), O0S08_32190, queD (O0S08_50685).
Step 6: 6-Carboxy-5,6,7,8-tetrahydropterin => 7-Carboxy-7-carbaguanine. 6-Carboxy-5,6,7,8-tetrahydropterin <=> 7-Carboxy-7-carbaguanine + Ammonia (R10002, EC 4.3.99.3). Catalysed by 7-carboxy-7-deazaguanine synthase: O0S08_48455.
Step 7: 7-Carboxy-7-carbaguanine => 7-Cyano-7-carbaguanine. 2 ATP + Ammonia + 7-Carboxy-7-carbaguanine <=> 2 AMP + 2 Diphosphate + 7-Cyano-7-carbaguanine (R09978, EC 6.3.4.20). Catalysed by 7-cyano-7-deazaguanine synthase: queC (O0S08_42885).
Step 8: 7-Cyano-7-carbaguanine => 7-Aminomethyl-7-carbaguanine. 7-Aminomethyl-7-carbaguanine + 2 NADP+ <=> 7-Cyano-7-carbaguanine + 2 NADPH + 2 H+ (R07605, EC 1.7.1.13). Catalysed by 7-cyano-7-deazaguanine reductase: queF (O0S08_25350).

Molybdenum cofactor biosynthesis, GTP => molybdenum cofactor (module M00880, complete in this genome):
Step 1: GTP => (8S)-3',8-Cyclo-7,8-dihydroguanosine 5'-triphosphate. GTP + S-Adenosyl-L-methionine + Reduced acceptor <=> (8S)-3',8-Cyclo-7,8-dihydroguanosine 5'-triphosphate + 5'-Deoxyadenosine + L-Methionine + Acceptor (R09394, EC 4.1.99.22). Catalysed by GTP 3',8-cyclase: moaA (O0S08_39095).
Step 2: (8S)-3',8-Cyclo-7,8-dihydroguanosine 5'-triphosphate => Precursor Z. (8S)-3',8-Cyclo-7,8-dihydroguanosine 5'-triphosphate + H2O <=> Precursor Z + Diphosphate (R11372, EC 4.6.1.17). Catalysed by cyclic pyranopterin monophosphate synthase: moaC (O0S08_28510).
Step 3: Precursor Z => Molybdopterin. Precursor Z + 2 Thiocarboxy-[sulfur-carrier protein] <=> Molybdopterin + 2 Sulfur-carrier protein (R09395, EC 2.8.1.12). Catalysed by MoaE-MoaD fusion protein: moaD (O0S08_42485).
Step 4: Molybdopterin => Adenylated molybdopterin. ATP + Molybdopterin <=> Diphosphate + Adenylated molybdopterin (R09726, EC 2.7.7.75). Catalysed by molybdopterin adenylyltransferase: moaB (O0S08_50255).
Step 5: Adenylated molybdopterin => Molybdoenzyme molybdenum cofactor. Adenylated molybdopterin + Molybdate <=> Molybdoenzyme molybdenum cofactor + AMP + H2O (R09735, EC 2.10.1.1). Catalysed by molybdopterin molybdotransferase: O0S08_29945.

Further reactions:
  7,8-Dihydroneopterin 3'-triphosphate => 7,8-Dihydroneopterin. 7,8-Dihydroneopterin 3'-triphosphate + 3 H2O <=> 7,8-Dihydroneopterin + 3 Orthophosphate (R04620, EC 3.1.3.1). Catalysed by alkaline phosphatase D: O0S08_45155.
  6-(Hydroxymethyl)-7,8-dihydropterin => 6-Hydroxymethyl-7,8-dihydropterin diphosphate. ATP + 6-(Hydroxymethyl)-7,8-dihydropterin <=> AMP + 6-Hydroxymethyl-7,8-dihydropterin diphosphate (R03503, EC 2.7.6.3). Catalysed by 2-amino-4-hydroxy-6-hydroxymethyldihydropteridine diphosphokinase: folK (O0S08_48425).
  6-(Hydroxymethyl)-7,8-dihydropterin => Dihydropteroate. 6-(Hydroxymethyl)-7,8-dihydropterin + 4-Aminobenzoate <=> Dihydropteroate + H2O (R03066, EC 2.5.1.15). Catalysed by dihydropteroate synthase: folP (O0S08_16060).
  6-Hydroxymethyl-7,8-dihydropterin diphosphate => Dihydropteroate. 6-Hydroxymethyl-7,8-dihydropterin diphosphate + 4-Aminobenzoate <=> Diphosphate + Dihydropteroate (R03067, EC 2.5.1.15). Catalysed by dihydropteroate synthase: folP.
  GTP => 2,5-Diamino-6-(5-phospho-D-ribosylamino)pyrimidin-4(3H)-one. GTP + 4 H2O <=> Formate + 2,5-Diamino-6-(5-phospho-D-ribosylamino)pyrimidin-4(3H)-one + 2 Orthophosphate (R00425, EC 3.5.4.25). Catalysed by GTP cyclohydrolase II: ribA (O0S08_38255); 3,4-dihydroxy 2-butanone 4-phosphate synthase / GTP cyclohydrolase II: ribB (O0S08_16215), ribA (O0S08_38255).
  7,8-Dihydroneopterin 3'-triphosphate => 6-Pyruvoyltetrahydropterin. 7,8-Dihydroneopterin 3'-triphosphate <=> 6-Pyruvoyltetrahydropterin + Triphosphate (R04286, EC 4.2.3.12). Catalysed by 6-pyruvoyltetrahydropterin/6-carboxytetrahydropterin synthase: queD, O0S08_32190.
  4a-Hydroxytetrahydrobiopterin => Dihydrobiopterin. 4a-Hydroxytetrahydrobiopterin <=> Dihydrobiopterin + H2O (R04734, EC 4.2.1.96). Catalysed by 4a-hydroxytetrahydrobiopterin dehydratase: O0S08_38020.
  7,8-Dihydrobiopterin => Tetrahydrobiopterin. Tetrahydrobiopterin + NADP+ <=> 7,8-Dihydrobiopterin + NADPH + H+ (R11765, EC 1.5.1.33). Catalysed by pteridine reductase: O0S08_42430.
  Biopterin => Tetrahydrobiopterin. Tetrahydrobiopterin + 2 NADP+ <=> Biopterin + 2 NADPH + 2 H+ (R01812, EC 1.5.1.33). Catalysed by pteridine reductase: O0S08_42430.
  Biopterin => 7,8-Dihydrobiopterin. 7,8-Dihydrobiopterin + NADP+ <=> Biopterin + NADPH + H+ (R12644, EC 1.5.1.33). Catalysed by pteridine reductase: O0S08_42430.

Modules complete in this genome:
  Molybdenum cofactor biosynthesis, GTP => molybdenum cofactor (M00880)
  PreQ1 biosynthesis, GTP => 7-Aminomethyl-7-deazaguanine (M00988)
